Folate biosynthesis - Yersinia kristensenii
KEGG pathway yki00790
Organism: Yersinia kristensenii (Prokaryotes > Bacteria > Enterobacteria > Yersinia)
Projected from a reference pathway through KEGG orthologs, so not all of it need apply to this organism.
Class: Metabolism > Metabolism of cofactors and vitamins

## Tetrahydrofolate biosynthesis, GTP => THF (module M00126, complete in this genome)
1) GTP => Formamidopyrimidine nucleoside triphosphate. GTP + H2O <=> Formamidopyrimidine nucleoside triphosphate (R00428, EC 3.5.4.16). Catalysed by GTP cyclohydrolase IA: folE (HRD70_19055).
2) Formamidopyrimidine nucleoside triphosphate => 2,5-Diaminopyrimidine nucleoside triphosphate. Formamidopyrimidine nucleoside triphosphate + H2O <=> 2,5-Diaminopyrimidine nucleoside triphosphate + Formate (R05046, EC 3.5.4.16). Catalysed by GTP cyclohydrolase IA: folE.
3) 2,5-Diaminopyrimidine nucleoside triphosphate <=> 2,5-Diamino-6-(5'-triphosphoryl-3',4'-trihydroxy-2'-oxopentyl)-amino-4-oxopyrimidine (R05048, EC 3.5.4.16). Catalysed by GTP cyclohydrolase IA: folE.
4) 2,5-Diamino-6-(5'-triphosphoryl-3',4'-trihydroxy-2'-oxopentyl)-amino-4-oxopyrimidine => 7,8-Dihydroneopterin 3'-triphosphate. 7,8-Dihydroneopterin 3'-triphosphate + H2O <=> 2,5-Diamino-6-(5'-triphosphoryl-3',4'-trihydroxy-2'-oxopentyl)-amino-4-oxopyrimidine (R04639, EC 3.5.4.16). Catalysed by GTP cyclohydrolase IA: folE.
5) 7,8-Dihydroneopterin 3'-triphosphate => Dihydroneopterin phosphate. 7,8-Dihydroneopterin 3'-triphosphate + H2O <=> Dihydroneopterin phosphate + Diphosphate (R04638, EC 3.6.1.67). Catalysed by dihydroneopterin triphosphate diphosphatase: nudB (HRD70_16770).
6) Dihydroneopterin phosphate => 7,8-Dihydroneopterin. Reaction R04621. No gene is listed for this step.
  Alternative to steps 5-6: 7,8-Dihydroneopterin 3'-triphosphate => 7,8-Dihydroneopterin. 7,8-Dihydroneopterin 3'-triphosphate + 3 H2O <=> 7,8-Dihydroneopterin + 3 Orthophosphate (R04620, EC 3.1.3.1). Catalysed by alkaline phosphatase: phoA (HRD70_15315).
7) 7,8-Dihydroneopterin => 6-(Hydroxymethyl)-7,8-dihydropterin. 7,8-Dihydroneopterin <=> Glycolaldehyde + 6-(Hydroxymethyl)-7,8-dihydropterin (R03504, EC 4.1.2.25). Catalysed by 7,8-dihydroneopterin aldolase/epimerase/oxygenase: folB (HRD70_01640).
8) 6-(Hydroxymethyl)-7,8-dihydropterin => 6-Hydroxymethyl-7,8-dihydropterin diphosphate. ATP + 6-(Hydroxymethyl)-7,8-dihydropterin <=> AMP + 6-Hydroxymethyl-7,8-dihydropterin diphosphate (R03503, EC 2.7.6.3). Catalysed by 2-amino-4-hydroxy-6-hydroxymethyldihydropteridine diphosphokinase: folK (HRD70_08510).
9) From the product of step 7: 6-(Hydroxymethyl)-7,8-dihydropterin => Dihydropteroate. 6-(Hydroxymethyl)-7,8-dihydropterin + 4-Aminobenzoate <=> Dihydropteroate + H2O (R03066, EC 2.5.1.15). Catalysed by dihydropteroate synthase: folP (HRD70_07080).
10) From the product of step 8: 6-Hydroxymethyl-7,8-dihydropterin diphosphate => Dihydropteroate. 6-Hydroxymethyl-7,8-dihydropterin diphosphate + 4-Aminobenzoate <=> Diphosphate + Dihydropteroate (R03067, EC 2.5.1.15). Catalysed by dihydropteroate synthase: folP.
11) Dihydropteroate => Dihydrofolate. ATP + Dihydropteroate + L-Glutamate <=> ADP + Orthophosphate + Dihydrofolate (R02237, EC 6.3.2.12, 6.3.2.17). Catalysed by dihydrofolate synthase / folylpolyglutamate synthase: folC (HRD70_11490).
12) Dihydrofolate <=> Tetrahydrofolate. Tetrahydrofolate + NAD+ <=> Dihydrofolate + NADH + H+ (R00936, EC 1.5.1.3). Catalysed by dihydrofolate reductase: folA (HRD70_08065). Alternatively: Tetrahydrofolate + NADP+ <=> Dihydrofolate + NADPH + H+ (R00939, EC 1.5.1.3). Catalysed by dihydrofolate reductase: folA.

## PreQ1 biosynthesis, GTP => 7-Aminomethyl-7-deazaguanine (module M00988, complete in this genome)
1) GTP => Formamidopyrimidine nucleoside triphosphate. Reaction R00428 (folE), as in step 1 of module M00126.
2) Formamidopyrimidine nucleoside triphosphate => 2,5-Diaminopyrimidine nucleoside triphosphate. Reaction R05046 (folE), as in step 2 of module M00126.
3) 2,5-Diaminopyrimidine nucleoside triphosphate => 2,5-Diamino-6-(5'-triphosphoryl-3',4'-trihydroxy-2'-oxopentyl)-amino-4-oxopyrimidine. Reaction R05048 (folE), as in step 3 of module M00126.
4) 2,5-Diamino-6-(5'-triphosphoryl-3',4'-trihydroxy-2'-oxopentyl)-amino-4-oxopyrimidine => 7,8-Dihydroneopterin 3'-triphosphate. Reaction R04639 (folE), as in step 4 of module M00126.
5) 7,8-Dihydroneopterin 3'-triphosphate => 6-Carboxy-5,6,7,8-tetrahydropterin. 7,8-Dihydroneopterin 3'-triphosphate + H2O <=> 6-Carboxy-5,6,7,8-tetrahydropterin + Acetaldehyde + Triphosphate (R09959, EC 4.1.2.50). Catalysed by 6-pyruvoyltetrahydropterin/6-carboxytetrahydropterin synthase: queD (HRD70_08670).
6) 6-Carboxy-5,6,7,8-tetrahydropterin => 7-Carboxy-7-carbaguanine. 6-Carboxy-5,6,7,8-tetrahydropterin <=> 7-Carboxy-7-carbaguanine + Ammonia (R10002, EC 4.3.99.3). Catalysed by 7-carboxy-7-deazaguanine synthase: queE (HRD70_08665).
7) 7-Carboxy-7-carbaguanine => 7-Cyano-7-carbaguanine. 2 ATP + Ammonia + 7-Carboxy-7-carbaguanine <=> 2 AMP + 2 Diphosphate + 7-Cyano-7-carbaguanine (R09978, EC 6.3.4.20). Catalysed by 7-cyano-7-deazaguanine synthase: queC (HRD70_20895).
8) 7-Cyano-7-carbaguanine => 7-Aminomethyl-7-carbaguanine. 7-Aminomethyl-7-carbaguanine + 2 NADP+ <=> 7-Cyano-7-carbaguanine + 2 NADPH + 2 H+ (R07605, EC 1.7.1.13). Catalysed by 7-cyano-7-deazaguanine reductase: queF (HRD70_00045).

## Molybdenum cofactor biosynthesis, GTP => molybdenum cofactor (module M00880, complete in this genome)
1) GTP => (8S)-3',8-Cyclo-7,8-dihydroguanosine 5'-triphosphate. GTP + S-Adenosyl-L-methionine + Reduced acceptor <=> (8S)-3',8-Cyclo-7,8-dihydroguanosine 5'-triphosphate + 5'-Deoxyadenosine + L-Methionine + Acceptor (R09394, EC 4.1.99.22). Catalysed by GTP 3',8-cyclase: moaA (HRD70_19425).
2) (8S)-3',8-Cyclo-7,8-dihydroguanosine 5'-triphosphate => Precursor Z. (8S)-3',8-Cyclo-7,8-dihydroguanosine 5'-triphosphate + H2O <=> Precursor Z + Diphosphate (R11372, EC 4.6.1.17). Catalysed by cyclic pyranopterin monophosphate synthase: moaC (HRD70_19420).
3) Precursor Z => Molybdopterin. Precursor Z + 2 Thiocarboxy-[sulfur-carrier protein] <=> Molybdopterin + 2 Sulfur-carrier protein (R09395, EC 2.8.1.12). Catalysed by molybdopterin synthase catalytic subunit: moaE (HRD70_19410).
4) Molybdopterin => Adenylated molybdopterin. ATP + Molybdopterin <=> Diphosphate + Adenylated molybdopterin (R09726, EC 2.7.7.75). Catalysed by molybdopterin adenylyltransferase: mog (HRD70_07955).
5) Adenylated molybdopterin => Molybdoenzyme molybdenum cofactor. Adenylated molybdopterin + Molybdate <=> Molybdoenzyme molybdenum cofactor + AMP + H2O (R09735, EC 2.10.1.1). Catalysed by molybdopterin molybdotransferase: moeA (HRD70_19115).

## Further reactions
  GTP => 2,5-Diamino-6-(5-phospho-D-ribosylamino)pyrimidin-4(3H)-one. GTP + 4 H2O <=> Formate + 2,5-Diamino-6-(5-phospho-D-ribosylamino)pyrimidin-4(3H)-one + 2 Orthophosphate (R00425, EC 3.5.4.25). Catalysed by GTP cyclohydrolase II: ribA (HRD70_15790).
  7,8-Dihydroneopterin 3'-triphosphate => 6-Pyruvoyltetrahydropterin. 7,8-Dihydroneopterin 3'-triphosphate <=> 6-Pyruvoyltetrahydropterin + Triphosphate (R04286, EC 4.2.3.12). Catalysed by 6-pyruvoyltetrahydropterin/6-carboxytetrahydropterin synthase: queD.
  7,8-Dihydroneopterin => 7,8-Dihydroxanthopterin. 7,8-Dihydroneopterin + Oxygen <=> 7,8-Dihydroxanthopterin + Formate + Glycolaldehyde (R11037, EC 1.13.11.81). Catalysed by 7,8-dihydroneopterin aldolase/epimerase/oxygenase: folB.
  7,8-Dihydroneopterin <=> 7,8-Dihydromonapterin (R11073, EC 5.1.99.8). Catalysed by 7,8-dihydroneopterin aldolase/epimerase/oxygenase: folB.
  4-(beta-D-Ribofuranosyl)aniline 5'-phosphate + 6-Hydroxymethyl-7,8-dihydropterin diphosphate => N-[(7,8-Dihydropterin-6-yl)methyl]-4-(beta-D-ribofuranosyl)aniline 5'-phosphate. 6-Hydroxymethyl-7,8-dihydropterin diphosphate + 4-(beta-D-Ribofuranosyl)aniline 5'-phosphate <=> N-[(7,8-Dihydropterin-6-yl)methyl]-4-(beta-D-ribofuranosyl)aniline 5'-phosphate + Diphosphate (R10339, EC 2.5.1.105). Catalysed by 7,8-dihydropterin-6-yl-methyl-4-(beta-D-ribofuranosyl)aminobenzene 5'-phosphate synthase: HRD70_04735.
  Dihydrofolate <=> Folate. Dihydrofolate + NAD+ <=> Folate + NADH + H+ (R02235, EC 1.5.1.3). Catalysed by dihydrofolate reductase: folA.
  Folate => Tetrahydrofolate. Tetrahydrofolate + 2 NAD+ <=> Folate + 2 NADH + 2 H+ (R00937, EC 1.5.1.3). Catalysed by dihydrofolate reductase: folA.
  Tetrahydrofolate <=> THF-L-glutamate. ATP + Tetrahydrofolate + L-Glutamate <=> ADP + Orthophosphate + THF-L-glutamate (R00942, EC 6.3.2.17). Catalysed by dihydrofolate synthase / folylpolyglutamate synthase: folC.
  Folate => Tetrahydrofolate. Tetrahydrofolate + 2 NADP+ <=> Folate + 2 NADPH + 2 H+ (R00940, EC 1.5.1.3). Catalysed by dihydrofolate reductase: folA.
  Dihydrofolate <=> Folate. Dihydrofolate + NADP+ <=> Folate + NADPH + H+ (R02236, EC 1.5.1.3). Catalysed by dihydrofolate reductase: folA.
  7,8-Dihydrobiopterin => Tetrahydrobiopterin. Tetrahydrobiopterin + NADP+ <=> 7,8-Dihydrobiopterin + NADPH + H+ (R11765, EC 1.5.1.3). Catalysed by dihydrofolate reductase: folA.
  Molybdoenzyme molybdenum cofactor => Guanylyl molybdenum cofactor. Molybdoenzyme molybdenum cofactor + GTP <=> Guanylyl molybdenum cofactor + Diphosphate (R11581, EC 2.7.7.77). Catalysed by molybdenum cofactor guanylyltransferase: mobA (HRD70_04575).
  Chorismate => 4-Amino-4-deoxychorismate. Chorismate + L-Glutamine <=> 4-Amino-4-deoxychorismate + L-Glutamate (R01716, EC 2.6.1.85). Catalysed by para-aminobenzoate synthetase component II: HRD70_03235; para-aminobenzoate synthetase component I: pabB (HRD70_13835).
  4-Amino-4-deoxychorismate => 4-Aminobenzoate. 4-Amino-4-deoxychorismate <=> 4-Aminobenzoate + Pyruvate (R05553, EC 4.1.3.38). Catalysed by 4-amino-4-deoxychorismate lyase: pabC (HRD70_13355).
  THF-polyglutamate <=> THF-polyglutamate. ATP + THF-polyglutamate(n) + L-Glutamate <=> ADP + Orthophosphate + THF-polyglutamate(n+1) (R04241, EC 6.3.2.17). Catalysed by dihydrofolate synthase / folylpolyglutamate synthase: folC.

## Compounds on the reference map, across all species
GTP; Tetrahydrofolate; 5-Phospho-alpha-D-ribose 1-diphosphate; 4-Hydroxybenzoate; Chorismate; Glycolaldehyde; Dihydrobiopterin; Tetrahydrobiopterin; Dihydrofolate; Folate; 4-Aminobenzoate; Sepiapterin; Dihydropteroate; 5,6,7,8-Tetrahydromethanopterin; 6-(Hydroxymethyl)-7,8-dihydropterin; 2,5-Diamino-6-(5-phospho-D-ribosylamino)pyrimidin-4(3H)-one; Pyrimidodiazepine; 7,8-Dihydrobiopterin; THF-polyglutamate; 6-Pyruvoyltetrahydropterin; 6-Lactoyl-5,6,7,8-tetrahydropterin; 6-Hydroxymethyl-7,8-dihydropterin diphosphate; 7,8-Dihydroneopterin; 7,8-Dihydroneopterin 3'-triphosphate; Formamidopyrimidine nucleoside triphosphate; 2,5-Diaminopyrimidine nucleoside triphosphate; Molybdopterin; Dihydroneopterin phosphate; Neopterin; 7,8-Dihydromethanopterin; 2,5-Diamino-6-(5'-triphosphoryl-3',4'-trihydroxy-2'-oxopentyl)-amino-4-oxopyrimidine; Biopterin; THF-L-glutamate; 4-Amino-4-deoxychorismate; 4a-Hydroxytetrahydrobiopterin; 7-Cyano-7-carbaguanine; 7-Aminomethyl-7-carbaguanine; Molybdoenzyme molybdenum cofactor; Precursor Z; Tetrahydrosarcinapterin; Adenylated molybdopterin; Guanylyl molybdenum cofactor; 6-Carboxy-5,6,7,8-tetrahydropterin; 7-Carboxy-7-carbaguanine; L-threo-Tetrahydrobiopterin; 4-(beta-D-Ribofuranosyl)aniline 5'-phosphate; N-[(7,8-Dihydropterin-6-yl)methyl]-4-(beta-D-ribofuranosyl)aniline 5'-phosphate; 7,8-Dihydroneopterin 2'-phosphate; 7,8-Dihydroneopterin 2',3'-cyclic phosphate; 5,6,7,8-Tetrahydromonapterin; 7,8-Dihydromonapterin; 7,8-Dihydroxanthopterin; 7,8-Dihydromonapterin 3'-triphosphate; 4-(beta-D-Ribofuranosyl)phenol 5'-phosphate; (8S)-3',8-Cyclo-7,8-dihydroguanosine 5'-triphosphate; Cytidylyl molybdenum cofactor; Thio-molybdenum cofactor; 6-(1'-Hydroxy-2'-oxopropyl)-tetrahydropterin

## Modules complete in this genome
  Tetrahydrofolate biosynthesis, GTP => THF (M00126)
  Molybdenum cofactor biosynthesis, GTP => molybdenum cofactor (M00880)
  PreQ1 biosynthesis, GTP => 7-Aminomethyl-7-deazaguanine (M00988)

## Related pathways
  Purine metabolism; Benzoate degradation; Phenylalanine, tyrosine and tryptophan biosynthesis; One carbon pool by folate; Methane metabolism
